Organism: Mucilaginibacter ginsenosidivorans. Proteins placed by automatic annotation (unreviewed entries).

Member: UDP-3-O-(3-hydroxymyristoyl)glucosamine N-acyltransferase (EC 2.3.1.191). Genes: lpxD (FRZ54_08375, A0A5B8UU07)
  a UDP-3-O-[(3R)-3-hydroxyacyl]-alpha-D-glucosamine + a (3R)-hydroxyacyl-[ACP] = a UDP-2-N,3-O-bis[(3R)-3-hydroxyacyl]-alpha-D-glucosamine + holo-[ACP] + H(+) [RHEA:53836]

Pathway: LPS lipid A biosynthesis (bacterial outer membrane biogenesis) in Mucilaginibacter ginsenosidivorans.
